# Solute transport > carrier-mediated transport > TOC superfamily > sugar efflux transporter (SWEET)

Organism: Actinidia chinensis
Source: MapMan bin assignment (PLAZA 5.0)

Genes assigned to this bin (25):
Actinidia00692, Actinidia19477, Actinidia06028, Actinidia33057, Actinidia16756, Actinidia16828, Actinidia36080, Actinidia08891, Actinidia24818, Actinidia04983, Actinidia03619, Actinidia29512, Actinidia03445, Actinidia08629, Actinidia22137, Actinidia35545, Actinidia14021, Actinidia40292, Actinidia35546, Actinidia27302, Actinidia14161, Actinidia18327, Actinidia00693, Actinidia18326, Actinidia25548

Identifier: 24.2.6.1
Parent bin: Solute transport > carrier-mediated transport > TOC superfamily
